Pathway: Amphetamine addiction - Delphinapterus leucas (beluga whale)
KEGG pathway dle05031
Organism: Delphinapterus leucas (beluga whale) (Eukaryotes > Animals > Mammals > Artiodactyla)
Projected from a reference pathway through KEGG orthologs, so not all of it need apply to this organism.
Class: Human Diseases > Substance dependence

[Interactions and regulation (reference wiring, genes placed by orthology)]
  Dopamine activates DRD1.
  Amfetamine (INN) inhibits MAOB/MAOA.
  PRKCA/PRKCB/PRKCG activates SLC6A3.
  SLC6A3 binds STX1A.
  L-Glutamate activates GRIN1 group (GRIN1, GRIN2A, GRIN2B, GRIN2C, GRIN2D, GRIN3A, GRIN3B) and GRIA1 group (GRIA1, GRIA2, GRIA3, GRIA4).
  Calcium cation binds CALM2 group (CALM2, CALM1, CALML4, CALM3, CALML6, 111170127 [CALM]).
  CALM2 group activates CAMK2A group (CAMK2A, CAMK2G, CAMK2B, CAMK2D, CAMK4).
  CAMK2A group activates CREB1 group (CREB1, ATF2, ATF4, CREB3L3, CREB3L4, CREB3L2, CREB3L1, CREB3, CREB5, ATF6B).
  CREB1 group induces expression of PDYN, ARC and FOS.
  Amfetamine (INN) activates TH.
  Amfetamine (INN) activates CAMK2G group (CAMK2A, CAMK2G, CAMK2B, CAMK2D).
  CAMK2G group activates SLC6A3.
  DRD1 activates GNAS/111186746 [GNAS].
  GNAS/111186746 [GNAS] activates ADCY5.
  ADCY5 activates 3',5'-Cyclic AMP.
  3',5'-Cyclic AMP activates PRKACA/PRKACB.
  PRKACA/PRKACB activates GRIA1 group, GRIN1 group and CACNA1C/CACNA1D by phosphorylation.
  PPP1R1B inhibits PPP1CB/PPP1CA/PPP1CC.
  PPP1CB/PPP1CA/PPP1CC inhibits CREB1 group by dephosphorylation.
  CALM2 group activates PPP3CC group (PPP3CC, PPP3CA, PPP3CB, PPP3R1, PPP3R2).
  CREB1 group induces expression of FOSB.
  FOSB binds JUN, SIRT1 and HDAC2/HDAC1/111164824 [HDAC1_2].
  FOSB represses expression of FOS.
  SIRT1 represses expression of FOS.
  HDAC2/HDAC1/111164824 [HDAC1_2] represses expression of FOS.

[Genes]
  MAOB (111165532): amine oxidase [flavin-containing] B isoform X1 [K00274; EC 1.4.3.4]
  MAOA (111165559): amine oxidase [flavin-containing] A [K00274; EC 1.4.3.4]
  TH (111184074): tyrosine 3-monooxygenase [K00501; EC 1.14.16.2]
  DDC (111184555): aromatic-L-amino-acid decarboxylase isoform X1 [K01593; EC 4.1.1.28, 4.1.1.105]
  111170127: calmodulin-like [K02183]
  CALM2 (111174794): calmodulin-2 [K02183]
  CALM1 (111176162): calmodulin-1 [K02183]
  CALML4 (111177758): calmodulin-like protein 4 isoform X1 [K02183]
  CALM3 (111180711): calmodulin-3 [K02183]
  CALML6 (111187200): calmodulin-like protein 6 [K02183]
  PRKCA (111182917): protein kinase C alpha type isoform X1 [K02677; EC 2.7.11.13]
  DRD1 (111185456): D(1A) dopamine receptor [K04144]
  PRKACA (111166674): cAMP-dependent protein kinase catalytic subunit alpha [K04345; EC 2.7.11.11]
  PRKACB (111178380): cAMP-dependent protein kinase catalytic subunit beta isoform X1 [K04345; EC 2.7.11.11]
  PPP3CC (111169035): serine/threonine-protein phosphatase 2B catalytic subunit gamma isoform isoform X1 [K04348; EC 3.1.3.16]
  PPP3CA (111179107): serine/threonine-protein phosphatase 2B catalytic subunit alpha isoform isoform X1 [K04348; EC 3.1.3.16]
  PPP3CB (111183521): serine/threonine-protein phosphatase 2B catalytic subunit beta isoform isoform X1 [K04348; EC 3.1.3.16]
  ATF4 (111186212): cyclic AMP-dependent transcription factor ATF-4 isoform X1 [K04374]
  FOS (111176238): proto-oncogene c-Fos [K04379]
  JUN (111175871): transcription factor AP-1 [K04448]
  ATF2 (111172890): cyclic AMP-dependent transcription factor ATF-2 isoform X1 [K04450]
  CAMK2A (111183091): calcium/calmodulin-dependent protein kinase type II subunit alpha isoform X1 [K04515; EC 2.7.11.17]
  CAMK2G (111183530): calcium/calmodulin-dependent protein kinase type II subunit gamma isoform X1 [K04515; EC 2.7.11.17]
  CAMK2B (111184516): calcium/calmodulin-dependent protein kinase type II subunit beta isoform X1 [K04515; EC 2.7.11.17]
  CAMK2D (111186068): calcium/calmodulin-dependent protein kinase type II subunit delta isoform X1 [K04515; EC 2.7.11.17]
  STX1A (111182042): syntaxin-1A isoform X1 [K04560]
  GNAS (111186741): guanine nucleotide-binding protein G(s) subunit alpha isoforms XLas isoform X1 [K04632]
  111186746: neuroendocrine secretory protein 55 [K04632]
  CACNA1C (111176594): voltage-dependent L-type calcium channel subunit alpha-1C [K04850]
  CACNA1D (111174277): voltage-dependent L-type calcium channel subunit alpha-1D isoform X1 [K04851]
  SLC6A3 (111178539): sodium-dependent dopamine transporter [K05036]
  GRIA1 (111183125): glutamate receptor 1 isoform X1 [K05197]
  GRIA2 (111179014): glutamate receptor 2 isoform X1 [K05198]
  GRIA3 (111168252): glutamate receptor 3 isoform X1 [K05199]
  GRIA4 (111167564): glutamate receptor 4 isoform X1 [K05200]
  GRIN1 (111176991): glutamate receptor ionotropic, NMDA 1 isoform X1 [K05208]
  GRIN2A (111163530): glutamate receptor ionotropic, NMDA 2A [K05209]
  GRIN2B (111176787): glutamate receptor ionotropic, NMDA 2B [K05210]
  GRIN2C (111182859): glutamate receptor ionotropic, NMDA 2C isoform X1 [K05211]
  GRIN2D (111180666): LOW QUALITY PROTEIN: glutamate receptor ionotropic, NMDA 2D [K05212]
  GRIN3A (111188066): glutamate receptor ionotropic, NMDA 3A [K05213]
  GRIN3B (111170472): glutamate receptor ionotropic, NMDA 3B isoform X1 [K05214]
  CAMK4 (111183716): calcium/calmodulin-dependent protein kinase type IV isoform X1 [K05869; EC 2.7.11.17]
  CREB1 (111171769): cyclic AMP-responsive element-binding protein 1 isoform X1 [K05870]
  111164824: histone deacetylase 2-like isoform X1 [K06067; EC 3.5.1.98]
  HDAC2 (111164829): histone deacetylase 2 [K06067; EC 3.5.1.98]
  HDAC1 (111175514): histone deacetylase 1 isoform X1 [K06067; EC 3.5.1.98]
  PPP3R1 (111186607): calcineurin subunit B type 1 [K06268]
  PPP3R2 (111188120): LOW QUALITY PROTEIN: calcineurin subunit B type 2 [K06268]
  PPP1CB (111174925): serine/threonine-protein phosphatase PP1-beta catalytic subunit [K06269; EC 3.1.3.16]
  PPP1CA (111183676): serine/threonine-protein phosphatase PP1-alpha catalytic subunit [K06269; EC 3.1.3.16]
  PPP1CC (111186906): serine/threonine-protein phosphatase PP1-gamma catalytic subunit isoform X1 [K06269; EC 3.1.3.16]
  ADCY5 (111171650): adenylate cyclase type 5 [K08045; EC 4.6.1.1]
  SLC18A1 (111168991): chromaffin granule amine transporter [K08155]
  SLC18A2 (111172270): synaptic vesicular amine transporter isoform X1 [K08155]
  FOSB (111180737): protein fosB isoform X1 [K09029]
  CREB5 (111180225): cyclic AMP-responsive element-binding protein 5 isoform X1 [K09047]
  CREB3L3 (111166195): cyclic AMP-responsive element-binding protein 3-like protein 3 [K09048]
  CREB3L4 (111167181): cyclic AMP-responsive element-binding protein 3-like protein 4 isoform X1 [K09048]
  CREB3L2 (111177962): cyclic AMP-responsive element-binding protein 3-like protein 2 [K09048]
  CREB3L1 (111183987): cyclic AMP-responsive element-binding protein 3-like protein 1 [K09048]
  CREB3 (111188007): cyclic AMP-responsive element-binding protein 3 [K09048]
  ATF6B (111170946): LOW QUALITY PROTEIN: cyclic AMP-dependent transcription factor ATF-6 beta [K09049]
  SIRT1 (111183434): NAD-dependent protein deacetylase sirtuin-1 isoform X1 [K11411; EC 2.3.1.286]
  PPP1R1B (111166488): protein phosphatase 1 regulatory subunit 1B isoform X1 [K15494]
  PDYN (111184364): proenkephalin-B [K15840]
  ARC (111165117): activity-regulated cytoskeleton-associated protein [K15867]
  PRKCB (111182232): protein kinase C beta type isoform X1 [K19662; EC 2.7.11.13]
  PRKCG (111180981): protein kinase C gamma type isoform X1 [K19663; EC 2.7.11.13]
